Betaine biosynthesis via choline pathway in Rhodotorula taiwanensis

Class: Amine and polyamine biosynthesis. Proteins placed by automatic annotation (unreviewed entries).

Sub-pathway: betaine aldehyde from choline (monooxygenase route)
Step 1 of 1: choline monooxygenase (EC 1.14.15.7). Genes: BMF94_1635 (A0A2S5BES2)
  choline + 2 reduced [2Fe-2S]-[ferredoxin] + O2 + 2 H(+) = betaine aldehyde hydrate + 2 oxidized [2Fe-2S]-[ferredoxin] + H2O [RHEA:17769]
